Path2Models BMID000000141085: Inositol phosphate metabolism
Organism: Emericella nidulans (strain FGSC A4 / ATCC 38163 / CBS 112.46 / NRRL 194 / M139)
18 reactions and 16 genes.
The model assigns no subsystems; reactions are grouped by the KEGG pathway of their KEGG reaction, so a group may be only a fragment of its pathway. Arrows are two-way because the pipeline did not curate directions.

1. D-glyceraldehyde-3-phosphate aldose-ketose-isomerase (MNXR5115_i), EC 5.3.1.1
   glycerone phosphate <-> D-glyceraldehyde 3-phosphate  (intracellular)
   Genes: AN5908_2 or AN6900_2

2. myo-Inositol-hexakisphosphate 3-phosphohydrolase (MNXR6355_i), EC 3.1.3.62, 3.1.3.8
   H2O + 1D-myo-inositol hexakisphosphate <-> 1D-myo-inositol 1,2,4,5,6-pentakisphosphate(10-) + phosphate  (intracellular)
   Genes: AN4140_2

3. 1D-myo-inositol-3-phosphate lyase (isomerizing) (MNXR60386_i), EC 5.5.1.4
   beta-D-glucose 6-phosphate(2-) <-> 1D-myo-inositol 3-phosphate(2-)  (intracellular)
   Genes: AN7625_2

4. 1D-myo-Inositol 3-phosphate phosphohydrolase (MNXR3546_i), EC 3.1.3.25
   H2O + 1D-myo-inositol 3-phosphate(2-) <-> myo-inositol + phosphate  (intracellular)
   Genes: AN1136_2

5. 1D-myo-Inositol 4-phosphate phosphohydrolase (MNXR3547_i), EC 3.1.3.25
   H2O + 1D-myo-inositol 4-phosphate(2-) <-> myo-inositol + phosphate  (intracellular)
   Genes: AN1136_2

6. 1D-myo-Inositol 1-phosphate phosphohydrolase (MNXR3542_i), EC 3.1.3.25
   H2O + 1D-myo-inositol 1-phosphate(2-) <-> myo-inositol + phosphate  (intracellular)
   Genes: AN1136_2

7. myo-Inositol:NAD+ 2-oxidoreductase (MNXR3109_i), EC 1.1.1.18
   H(+) + NADH(2-) + 2,4,6/3,5-pentahydroxycyclohexanone <-> myo-inositol + NAD(+)  (intracellular)
   Genes: AN5984_2

8. CDP-diacylglycerol:myo-inositol 3-phosphatidyltransferase (MNXR8432_i), EC 2.7.8.11
   H(+) + CMP + a 1-phosphatidyl-1D-myo-inositol <-> myo-inositol + a CDP-diacylglycerol  (intracellular)
   Genes: AN0913_2

9. 3-Oxopropanoate:NAD+ oxidoreductase (decarboxylating, CoA-acetylating) (MNXR3607_i), EC 1.2.1.-, 1.2.1.18, 1.2.1.27
   CoA + 3-oxopropanoate + NAD(+) <-> NADH(2-) + CO(2) + acetyl-CoA(4-)  (intracellular)
   Genes: AN3591_2

10. 3-Oxopropanoate:NADP+ oxidoreductase (decarboxylating, CoA-acetylating) (MNXR5704_i), EC 1.2.1.-, 1.2.1.18
   CO(2) + acetyl-CoA(4-) + NADPH <-> CoA + 3-oxopropanoate + NADP(+)  (intracellular)
   Genes: AN3591_2

11. D-chiro-inositol:NAD+ oxidoreductase (MNXR36685_i), EC 1.1.1.18, 1.1.1.n6
   H(+) + NADH(2-) + 2D-2,3,5/4,6-pentahydroxycyclohexanone <-> 1D-chiro-inositol + NAD(+)  (intracellular)
   Genes: AN5984_2

12. ATP:1-phosphatidyl-1D-myo-inositol-4-phosphate 5-phosphotransferase (MNXR16287_i), EC 2.7.1.154, 2.7.1.68
   H(+) + 1-phosphatidyl-1D-myo-inositol 3,4-bisphosphate + ADP <-> 1-phosphatidyl-1D-myo-inositol 4-phosphate + ATP  (intracellular)
   Genes: AN2766_2

13. ATP:1-Phosphatidyl-1D-myo-inositol 4-phosphotransferase (MNXR8275_i), EC 2.7.1.67
   H(+) + 1-phosphatidyl-1D-myo-inositol 4-phosphate + ADP <-> ATP + a 1-phosphatidyl-1D-myo-inositol  (intracellular)
   Genes: AN4278_2

14. 1-Phosphatidyl-D-myo-inositol inositolphosphohydrolase (MNXR15313_i), EC 3.1.4.3, 4.6.1.13
   H2O + a 1-phosphatidyl-1D-myo-inositol <-> 1,2-diacyl-sn-glycerol + 1D-myo-inositol 1-phosphate(2-)  (intracellular)
   Genes: AN2336_2 or AN7691_2 or AN8546_2 or AN3636_2

15. 1-Phosphatidyl-1D-myo-inositol-4,5-bisphosphate inositoltrisphosphohydrolase (MNXR54751_i), EC 3.1.4.11
   H2O + 1-phosphatidyl-1D-myo-inositol 3,4-bisphosphate <-> H(+) + 1D-myo-inositol 1,4,5-trisphosphate + 1,2-diacyl-sn-glycerol  (intracellular)
   Genes: AN0664_2

16. ATP:1-phosphatidyl-1D-myo-inositol 3-phosphotransferase (MNXR57086_i), EC 2.7.1.137
   H(+) + 1-phosphatidyl-1D-myo-inositol 5-phosphate(3-) + ADP <-> ATP + a 1-phosphatidyl-1D-myo-inositol  (intracellular)
   Genes: AN4709_2

17. 1-Phosphatidyl-1D-myo-inositol 3-phosphate 3-phosphohydrolase (MNXR37346_i), EC 3.1.3.-, 3.1.3.64
   H2O + 1-phosphatidyl-1D-myo-inositol 5-phosphate(3-) <-> a 1-phosphatidyl-1D-myo-inositol + phosphate  (intracellular)
   Genes: AN4709_2

18. Phosphatidyl-myo-inositol-4,5-bisphosphate 4-phosphohydrolase (MNXR16956_i), EC 3.1.3.36, 3.1.3.64
   H2O + 1-phosphatidyl-1D-myo-inositol 3,4-bisphosphate <-> 1-phosphatidyl-1D-myo-inositol 4-phosphate + phosphate  (intracellular)
   Genes: AN2766_2

Genes: AN5908_2, AN6900_2, AN3591_2, AN4140_2, AN7625_2, AN1136_2, AN4278_2, AN2336_2, AN7691_2, AN8546_2, AN3636_2, AN2766_2, AN4709_2, AN0664_2, AN5984_2, AN0913_2